5-phospho-alpha-D-ribose 1-diphosphate biosynthesis in Candidatus Methanomethylophilus alvi Mx1201

Class: Metabolic intermediate biosynthesis. Proteins placed by automatic annotation (unreviewed entries).

Sub-pathway: 5-phospho-alpha-D-ribose 1-diphosphate from D-ribose 5-phosphate (route I)
Step 1 of 1: ribose-phosphate diphosphokinase (EC 2.7.6.1). Genes: prs (MMALV_01410, M9SH63)
  D-ribose 5-phosphate + ATP = 5-phospho-alpha-D-ribose 1-diphosphate + AMP + H(+) [RHEA:15609]
